Fructose and mannose metabolism in Micrococcus luteus RIT324w
Subsystem of AGORA2 Micrococcus luteus RIT324w, a genome-scale metabolic model of Micrococcus luteus RIT324w, version 2.01. It holds 6 reactions and 6 genes.
Reactions are grouped by the subsystem they have in other AGORA2 strains.

- D-Fructose 1-phosphate <-> Dihydroxyacetone phosphate + D-Glyceraldehyde in the cytoplasm. D-Fructose 1-Phosphate D-Glyceraldehyde-3-Phosphate-Lyase (EC 4.1.2.13), encoded by Micrococcus_luteus_RIT324w__.RAST.CDS.2173.
- ATP + D-Mannose -> ADP + H+ + D-Mannose 6-phosphate in the cytoplasm. Hexokinase (D-Mannose:ATP) (EC 2.7.1.1, 2.7.1.7), no gene assigned.
- D-Mannose 6-phosphate <-> D-Fructose 6-phosphate in the cytoplasm. Mannose-6-Phosphate Isomerase (EC 5.3.1.8), encoded by Micrococcus_luteus_RIT324w__.RAST.CDS.1685.
- D-Mannose 1-phosphate <-> D-Mannose 6-phosphate in the cytoplasm. Phosphomannomutase (EC 5.4.2.8), encoded by Micrococcus_luteus_RIT324w__.RAST.CDS.1467 or Micrococcus_luteus_RIT324w__.RAST.CDS.2196.
- ATP + D-Fructose -> ADP + D-Fructose 6-phosphate + H+ in the cytoplasm. Hexokinase (D-Fructose:ATP) (EC 2.7.1.1, 2.7.1.4), encoded by Micrococcus_luteus_RIT324w__.RAST.CDS.1826.
- GDP + H+ + D-Mannose 1-phosphate -> GDP-alpha-D-mannose(2-) + phosphate in the cytoplasm. Mannose-1-Phosphate Guanylyltransferase (GDP) (EC 2.7.7.22), encoded by Micrococcus_luteus_RIT324w__.RAST.CDS.838.

Genes: Micrococcus_luteus_RIT324w__.RAST.CDS.2173, Micrococcus_luteus_RIT324w__.RAST.CDS.1826, Micrococcus_luteus_RIT324w__.RAST.CDS.838, Micrococcus_luteus_RIT324w__.RAST.CDS.1685, Micrococcus_luteus_RIT324w__.RAST.CDS.1467, Micrococcus_luteus_RIT324w__.RAST.CDS.2196